N-acetylneuraminate degradation in Niastella caeni

Class: Amino-sugar metabolism. Proteins placed by automatic annotation (unreviewed entries).

Sub-pathway: D-fructose 6-phosphate from N-acetylneuraminate
Step 5 of 5: glucosamine-6-phosphate deaminase (EC 3.5.99.6). Genes: nagB (FAM09_11090, A0A4S8I329)
  alpha-D-glucosamine 6-phosphate + H2O = beta-D-fructose 6-phosphate + NH4(+) [RHEA:12172]
